A KEGG organism pathway
Organism: Frischella perrara (Prokaryotes > Bacteria > other Gammaproteobacteria > Frischella)
Genes are placed on KEGG's reference pathway by orthology. The organism may not use every step.

Reactions:
Serotonin => N-Acetylserotonin. Acetyl-CoA + Serotonin <=> CoA + N-Acetylserotonin (R02911, EC 2.3.1.87). Catalysed by aralkylamine N-acetyltransferase: FPB0191_01811.
3-Hydroxyanthranilate => Cinnavalininate. 2 3-Hydroxyanthranilate + 4 Oxygen <=> Cinnavalininate + 2 Superoxide + 2 Hydrogen peroxide + 2 H+ (R02670, EC 1.11.1.6). Catalysed by catalase: FPB0191_00007.
(Indol-3-yl)acetamide => Indole-3-acetate. (Indol-3-yl)acetamide + H2O <=> Indole-3-acetate + Ammonia (R03096, EC 3.5.1.4). Catalysed by amidase: FPB0191_00586.
2-Oxoadipate => Glutaryl-CoA. 2-Oxoadipate + CoA + NAD+ <=> Glutaryl-CoA + CO2 + NADH + H+ (R01933, EC 1.2.1.-). Catalysed by dihydrolipoyl dehydrogenase: FPB0191_01575.
Acetoacetyl-CoA => Acetyl-CoA. 2 Acetyl-CoA <=> CoA + Acetoacetyl-CoA (R00238, EC 2.3.1.9). Catalysed by acetyl-CoA C-acetyltransferase: FPB0191_00607, FPB0191_00683.

The pathway described above: Tryptophan metabolism - Frischella perrara
KEGG pathway fpp00380
Class: Metabolism > Amino acid metabolism
